# Protein biosynthesis > organelle machinery > translation initiation > initiation factor (IF-2)

Organism: Chenopodium quinoa
Source: MapMan bin assignment (PLAZA 5.0)

Genes assigned to this bin (4):
- LOC110686506 (translation initiation factor IF-2, chloroplastic-like)
- LOC110720963 (translation initiation factor IF-2-like)
- LOC110709379 (translation initiation factor IF-2, chloroplastic-like)
- AUR62015765

Identifier: 17.7.3.3
Parent bin: Protein biosynthesis > organelle machinery > translation initiation
